L-serine biosynthesis in Flavobacterium limnosediminis JC2902

Class: Amino-acid biosynthesis. Proteins placed by automatic annotation (unreviewed entries).

Sub-pathway: L-serine from 3-phospho-D-glycerate
Step 2 of 3: phosphoserine transaminase (EC 2.6.1.52). Genes: serC (FLJC2902T_17900, V6SPP6)
  O-phospho-L-serine + 2-oxoglutarate = 3-phosphooxypyruvate + L-glutamate [RHEA:14329]
  4-(phosphooxy)-L-threonine + 2-oxoglutarate = (R)-3-hydroxy-2-oxo-4-phosphooxybutanoate + L-glutamate [RHEA:16573]
